Organism: Delftia lacustris. Proteins placed by automatic annotation (unreviewed entries).

Sub-pathway: N(2)-acetyl-L-ornithine from L-glutamate
Step 1 of 4: amino-acid N-acetyltransferase (EC 2.3.1.1). Genes: argA (I6G47_01590, A0A7T2YZ79)
  L-glutamate + acetyl-CoA = N-acetyl-L-glutamate + CoA + H(+) [RHEA:24292]
Step 1 of 4: amino-acid N-acetyltransferase (EC 2.3.1.1); glutamate N-acetyltransferase (EC 2.3.1.35). Genes: argJ (I6G47_28250, A0A7T3DE02)
  L-glutamate + acetyl-CoA = N-acetyl-L-glutamate + CoA + H(+) [RHEA:24292]
  N(2)-acetyl-L-ornithine + L-glutamate = N-acetyl-L-glutamate + L-ornithine [RHEA:15349]
Step 2 of 4: acetylglutamate kinase (EC 2.7.2.8). Genes: argB (I6G47_17935, A0A1H3E862)
  N-acetyl-L-glutamate + ATP = N-acetyl-L-glutamyl 5-phosphate + ADP [RHEA:14629]
Step 3 of 4: N-acetyl-gamma-glutamyl-phosphate reductase (EC 1.2.1.38). Genes: argC (I6G47_20275, A0A7T2YQ34), argC (I6G47_02820, A0A7T2YUH0)
  N-acetyl-L-glutamate 5-semialdehyde + phosphate + NADP(+) = N-acetyl-L-glutamyl 5-phosphate + NADPH + H(+) [RHEA:21588]
Step 4 of 4: acetylornithine transaminase (EC 2.6.1.11). Genes: argD (I6G47_13640, A0A1H3M4Y3), argD (I6G47_05585, A0A7T3DF47)
  N(2)-acetyl-L-ornithine + 2-oxoglutarate = N-acetyl-L-glutamate 5-semialdehyde + L-glutamate [RHEA:18049]

Sub-pathway: carbamoyl phosphate from bicarbonate
Step 1 of 1: carbamoyl-phosphate synthase (glutamine-hydrolyzing) (EC 6.3.5.5). Genes: carA (I6G47_31415, A0A7T2YT29)
  hydrogencarbonate + L-glutamine + 2 ATP + H2O = carbamoyl phosphate + L-glutamate + 2 ADP + phosphate + 2 H(+) [RHEA:18633]
  L-glutamine + H2O = L-glutamate + NH4(+) [RHEA:15889]
Step 1 of 1: carbamoyl-phosphate synthase (glutamine-hydrolyzing) (EC 6.3.5.5); carbamoyl-phosphate synthase (ammonia) (EC 6.3.4.16). Genes: carB (I6G47_31420, A0A1H3K515)
  hydrogencarbonate + L-glutamine + 2 ATP + H2O = carbamoyl phosphate + L-glutamate + 2 ADP + phosphate + 2 H(+) [RHEA:18633]
  hydrogencarbonate + NH4(+) + 2 ATP = carbamoyl phosphate + 2 ADP + phosphate + 2 H(+) [RHEA:18029]

Sub-pathway: L-arginine from L-ornithine and carbamoyl phosphate
Step 1 of 3: ornithine carbamoyltransferase (EC 2.1.3.3). Genes: argF (I6G47_13645, A0A1H3M4J3)
  carbamoyl phosphate + L-ornithine = L-citrulline + phosphate + H(+) [RHEA:19513]
Step 2 of 3: argininosuccinate synthase (EC 6.3.4.5). Genes: argG (I6G47_00265, A0A1H3KJS8)
  L-citrulline + L-aspartate + ATP = 2-(N(omega)-L-arginino)succinate + AMP + diphosphate + H(+) [RHEA:10932]
Step 3 of 3: argininosuccinate lyase (EC 4.3.2.1). Genes: argH (I6G47_29330, A0A1H3GVF5)
  2-(N(omega)-L-arginino)succinate = fumarate + L-arginine [RHEA:24020]

Pathway: L-arginine biosynthesis (amino-acid biosynthesis) in Delftia lacustris.
